# Pentose phosphate pathway - Corvus cornix (hooded crow)
KEGG pathway ccw00030
Organism: Corvus cornix (hooded crow) (Eukaryotes > Animals > Birds > Passeriformes)
Projected from a reference pathway through KEGG orthologs, so not all of it need apply to this organism.
Class: Metabolism > Carbohydrate metabolism

## Pentose phosphate pathway (Pentose phosphate cycle) (module M00004, complete in this genome)
(1) beta-D-Glucose 6-phosphate => D-Glucono-1,5-lactone 6-phosphate. beta-D-Glucose 6-phosphate + NADP+ <=> D-Glucono-1,5-lactone 6-phosphate + NADPH + H+ (R02736, EC 1.1.1.363, 1.1.1.49). Catalysed by glucose-6-phosphate 1-dehydrogenase: G6PD (120412224); hexose-6-phosphate dehydrogenase: H6PD (104693331). Alternatively: beta-D-Glucose 6-phosphate + NAD+ <=> D-Glucono-1,5-lactone 6-phosphate + NADH + H+ (R10907, EC 1.1.1.363). Catalysed by glucose-6-phosphate 1-dehydrogenase: G6PD.
(2) D-Glucono-1,5-lactone 6-phosphate => 6-Phospho-D-gluconate. D-Glucono-1,5-lactone 6-phosphate + H2O <=> 6-Phospho-D-gluconate (R02035, EC 3.1.1.31). Catalysed by hexose-6-phosphate dehydrogenase: H6PD.
(3) 6-Phospho-D-gluconate => D-Ribulose 5-phosphate. 6-Phospho-D-gluconate + NADP+ <=> D-Ribulose 5-phosphate + CO2 + NADPH + H+ (R01528, EC 1.1.1.44). Catalysed by 6-phosphogluconate dehydrogenase: PGD (104693345). Alternatively: 6-Phospho-D-gluconate + NAD+ <=> D-Ribulose 5-phosphate + CO2 + NADH + H+ (R10221, EC 1.1.1.343). Catalysed by 6-phosphogluconate dehydrogenase: PGD.
(4) D-Ribulose 5-phosphate <=> D-Xylulose 5-phosphate (R01529, EC 5.1.3.1). Catalysed by ribulose-phosphate 3-epimerase: RPE (104694534).
(5) From the product of step 3: D-Ribulose 5-phosphate <=> D-Ribose 5-phosphate. D-Ribose 5-phosphate <=> D-Ribulose 5-phosphate (R01056, EC 5.3.1.6). Catalysed by ribose 5-phosphate isomerase A: RPIA (104690819).
(6) D-Ribose 5-phosphate + D-Xylulose 5-phosphate <=> Sedoheptulose 7-phosphate + D-Glyceraldehyde 3-phosphate. Sedoheptulose 7-phosphate + D-Glyceraldehyde 3-phosphate <=> D-Ribose 5-phosphate + D-Xylulose 5-phosphate (R01641, EC 2.2.1.1). Catalysed by transketolase: TKT (104683255).
(7) Sedoheptulose 7-phosphate + D-Glyceraldehyde 3-phosphate <=> D-Erythrose 4-phosphate + D-Fructose 6-phosphate (R08575, EC 2.2.1.2). Catalysed by transaldolase: TALDO1 (104684626).
(8) D-Erythrose 4-phosphate + D-Xylulose 5-phosphate <=> D-Fructose 6-phosphate + D-Glyceraldehyde 3-phosphate. D-Fructose 6-phosphate + D-Glyceraldehyde 3-phosphate <=> D-Erythrose 4-phosphate + D-Xylulose 5-phosphate (R01067, EC 2.2.1.1). Catalysed by transketolase: TKT.
(9) D-Fructose 6-phosphate <=> alpha-D-Glucose 6-phosphate. alpha-D-Glucose 6-phosphate <=> D-Fructose 6-phosphate (R13199, EC 5.3.1.9). Catalysed by glucose-6-phosphate isomerase: GPI (104687530).
(10) alpha-D-Glucose 6-phosphate <=> beta-D-Glucose 6-phosphate (R02739, EC 5.3.1.9). Catalysed by glucose-6-phosphate isomerase: GPI.

## Further reactions
* D-Fructose 6-phosphate => D-Fructose 1,6-bisphosphate. ATP + D-Fructose 6-phosphate <=> ADP + D-Fructose 1,6-bisphosphate (R00756, EC 2.7.1.11). Catalysed by 6-phosphofructokinase 1: PFKP (104686451), PFKL (104696736).
* D-Fructose 1,6-bisphosphate <=> D-Glyceraldehyde 3-phosphate. D-Fructose 1,6-bisphosphate <=> Glycerone phosphate + D-Glyceraldehyde 3-phosphate (R01068, EC 4.1.2.13). Catalysed by fructose-bisphosphate aldolase, class I: ALDOB (104698001), ALDOC (104691059).
* D-Ribose 5-phosphate <=> 5-Phospho-alpha-D-ribose 1-diphosphate. ATP + D-Ribose 5-phosphate <=> AMP + 5-Phospho-alpha-D-ribose 1-diphosphate (R01049, EC 2.7.6.1). Catalysed by ribose-phosphate pyrophosphokinase: PRPS1 (104691734), PRPS2 (104686148).
* D-Fructose 1,6-bisphosphate => D-Fructose 6-phosphate. D-Fructose 1,6-bisphosphate + H2O <=> D-Fructose 6-phosphate + Orthophosphate (R00762, EC 3.1.3.11). Catalysed by fructose-1,6-bisphosphatase I: 104692010, 104692011.
* alpha-D-Glucose 6-phosphate <=> beta-D-Fructose 6-phosphate (R02740, EC 5.3.1.9). Catalysed by glucose-6-phosphate isomerase: GPI.
* D-Gluconic acid => 6-Phospho-D-gluconate. ATP + D-Gluconic acid <=> ADP + 6-Phospho-D-gluconate (R01737, EC 2.7.1.12). Catalysed by gluconokinase: IDNK (104691997).
* D-Glycerate => 2-Phospho-D-glycerate. D-Glycerate + ATP <=> 2-Phospho-D-glycerate + ADP (R08572, EC 2.7.1.165). Catalysed by glycerate 2-kinase: GLYCTK (104683243).
* D-Glucono-1,5-lactone => D-Gluconic acid. D-Glucono-1,5-lactone + H2O <=> D-Gluconic acid (R01519, EC 3.1.1.17). Catalysed by gluconolactonase: 104686024, 104686023.
* D-Ribose <=> D-Ribose 5-phosphate. ATP + D-Ribose <=> ADP + D-Ribose 5-phosphate (R01051, EC 2.7.1.15). Catalysed by ribokinase: RBKS (104685703).
* alpha-D-Ribose 1-phosphate <=> D-Ribose 5-phosphate (R01057, EC 5.4.2.2, 5.4.2.7). Catalysed by phosphoglucomutase: PGM1 (104695138); phosphoglucomutase / phosphopentomutase: PGM2 (104690683).
* Sedoheptulose => Sedoheptulose 7-phosphate. ATP + Sedoheptulose <=> ADP + Sedoheptulose 7-phosphate (R01844, EC 2.7.1.14). Catalysed by sedoheptulokinase: SHPK (104691026).
* 2-Deoxy-D-ribose 1-phosphate <=> 2-Deoxy-D-ribose 5-phosphate (R02749, EC 5.4.2.7). Catalysed by phosphoglucomutase / phosphopentomutase: PGM2.
* 2-Deoxy-D-ribose 5-phosphate <=> D-Glyceraldehyde 3-phosphate. 2-Deoxy-D-ribose 5-phosphate <=> D-Glyceraldehyde 3-phosphate + Acetaldehyde (R01066, EC 4.1.2.4). Catalysed by deoxyribose-phosphate aldolase: DERA (104692266).
* Deoxyribose <=> 2-Deoxy-D-ribose 5-phosphate. 2-Deoxy-D-ribose 5-phosphate + ADP <=> Deoxyribose + ATP (R02750, EC 2.7.1.15). Catalysed by ribokinase: RBKS.

## Modules complete in this genome
* Pentose phosphate pathway (Pentose phosphate cycle) (M00004)
* PRPP biosynthesis, ribose-5P => PRPP (M00005)
* Pentose phosphate pathway, oxidative phase, glucose-6P => ribulose-5P (M00006)
* Pentose phosphate pathway, non-oxidative phase, fructose-6P => ribose-5P (M00007)
